MapMan bin: Cell cycle organisation > cell cycle control > cyclin-dependent regulation > cyclin-dependent protein kinase inhibitor activities
Species: Oryza sativa ssp. indica
Database: MapMan bin assignment (PLAZA 5.0)
Identifier: 13.1.1.3
Parent bin: Cell cycle organisation > cell cycle control > cyclin-dependent regulation
Child terms with annotated genes: Cell cycle organisation > cell cycle control > cyclin-dependent regulation > cyclin-dependent protein kinase inhibitor activities > inhibitor (KRP/ICK) (5); Cell cycle organisation > cell cycle control > cyclin-dependent regulation > cyclin-dependent protein kinase inhibitor activities > inhibitor (SIM) (9)

Cell cycle organisation > cell cycle control > cyclin-dependent regulation > cyclin-dependent protein kinase inhibitor activities > inhibitor (KRP/ICK) (5):
- OsR498G0204821100.01
- OsR498G0305197100.01
- OsR498G0611849600.01
- OsR498G1018884800.01
- OsR498G1120504700.01

Cell cycle organisation > cell cycle control > cyclin-dependent regulation > cyclin-dependent protein kinase inhibitor activities > inhibitor (SIM) (9):
OsR498G1220830600.01 OsR498G0613104200.01 OsR498G0102316500.01 OsR498G1119333300.01 OsR498G0816464400.01 OsR498G0306026300.01 OsR498G0307294500.01 OsR498G0202901600.01 OsR498G0203648500.01
